Organism: Citrus clementina
Source: MapMan bin assignment (PLAZA 5.0)

Genes assigned to this bin (1):
- LOC18032124 (autophagy protein 5)

MapMan bin: Protein homeostasis > autophagy > phagophore expansion > ATG12-ATG5-ATG16 conjugation system > regulatory factor (ATG5)
Identifier: 19.3.3.3.2
Parent bin: Protein homeostasis > autophagy > phagophore expansion > ATG12-ATG5-ATG16 conjugation system
